Organism: Zea mays CML69
Source: MaizeGDB_E2P2_CML69 E2P2 pathway table (computationally predicted pathway/genome database)

Reaction steps:
1. ATP + L-methionine + H2O => S-adenosyl-L-methionine + phosphate + diphosphate (EC 2.5.1.6)
   enzyme: methionine adenosyltransferase, encoded by Zm00020ab131740, Zm00020ab262720, Zm00020ab336580, Zm00020ab345170, Zm00020ab359790, Zm00020ab424140
2. S-adenosyl-L-methionine => 3 H+ + L-nicotianamine + 3 S-methyl-5'-thioadenosine (EC 2.5.1.43)
   enzyme: nicotianamine synthase, encoded by Zm00020ab015110, Zm00020ab053550, Zm00020ab221330, Zm00020ab335640, Zm00020ab401680, Zm00020ab401750, Zm00020ab401770, Zm00020ab401790
3. L-nicotianamine + 2-oxoglutarate <=> L-glutamate + 3''-deamino-3''-oxonicotianamine (EC 2.6.1.80)
   enzyme: nicotianamine aminotransferase, encoded by Zm00020ab114600, Zm00020ab167390, Zm00020ab181270, Zm00020ab204630, Zm00020ab206180, Zm00020ab244150
4. 3''-deamino-3''-oxonicotianamine + NAD(P)H + H+ => 2'-deoxymugineate + NAD(P)+ (EC 1.1.1.285)
   enzyme: 3''-deamino-3''-oxonicotianamine reductase, encoded by Zm00020ab010640, Zm00020ab026030, Zm00020ab082510, Zm00020ab082530, Zm00020ab101840, Zm00020ab426820, Zm00020ab430600

Genes (27): Zm00020ab131740, Zm00020ab262720, Zm00020ab336580, Zm00020ab345170, Zm00020ab359790, Zm00020ab424140, Zm00020ab015110, Zm00020ab053550, Zm00020ab221330, Zm00020ab335640, Zm00020ab401680, Zm00020ab401750, Zm00020ab401770, Zm00020ab401790, Zm00020ab114600, Zm00020ab167390, Zm00020ab181270, Zm00020ab204630, Zm00020ab206180, Zm00020ab244150, Zm00020ab010640, Zm00020ab026030, Zm00020ab082510, Zm00020ab082530, Zm00020ab101840, Zm00020ab426820, Zm00020ab430600

The pathway described above is: 2'-deoxymugineic acid phytosiderophore biosynthesis

Identifier: PWY-5912
Synonyms: DMA biosynthesis; Fe acquisition; iron acquisition; strategy II Fe-acquisition
Pathway class: Siderophore and Metallophore Biosynthesis
Linked pathways: 2'-deoxymugineate -> iron reduction and absorption -> Fe(III)-phytosiderophore transport -> hydroxylated mugineic acid phytosiderophore biosynthesis
Expected taxonomic range: Poaceae
Expected taxonomic range: Poaceae
References: PMID 16926158, 18034312, 15781441, 17951455, 11346963

Summary (from the reference record of this pathway):
Higher plants display different mechanisms of iron absorption the dicots and non-grass monocots extrude both protons and reducing substances from the roots and increase ferric reductases activity in the root plasma membrane in response to Fe deficiency referred to as Strategy I or iron reduction and absorption. The graminaceous monocots or Strategy II plants solubilize Fe by secreting phytosiderophores or mugineate's as seen in Fe(III)-phytosiderophore transport. The uptake is said to be facilitated by a putative transporter for the phytosiderophore-ferric Fe(III)-PS complex without a reduction process. The secreted mugineate's solubilize Fe3+ in the rhizosphere and is reabsorbed as Fe(III)-MA complex into the root plasma membrane [PMID 15781441]. Among the grasses rice is the least efficient in Fe uptake and is prone to Fe deficiency. A mutant isolated with a defective nicotianamine transferase 1 NAAT enzyme exhibited higher Fe accumulation, it is shown that the interruption of MA biosynthesis increases the plant's potential to trigger latent Fe-accumulation systems in rice [PMID 17951455]. NAS and NAATactivities have to increase for a corresponding increase in the secretion of MA's in Fe-deficient plants. Metabolic engineering of these enzymes in Fe-deficient crops is a desired goal in agricultural biotechnology. Hordeum vulgare is resistant to Fe deficiency and most of the genes and corresponding enzymes of mugineate biosynthetic pathway have been isolated and characterized [PMID 11346963]. All these enzymes are expressed in roots of Fe-deficient plants.
